Organism: Anaerocolumna cellulosilytica SN021, genome GCF_014218335.1 (Clostridia); 3 of 9 orthologous groups of one pathway present.

- PhoA, Alkaline phosphatase (COG1785; EC 3.1.3.1): acsn021_RS10740 (WP_184089732.1, 511 aa)
- FolC, Folylpolyglutamate synthase/Dihydrofolate synthase (COG0285; EC 6.3.2.12;EC 6.3.2.17): acsn021_RS16555 (WP_184093517.1, 444 aa)
- FolA, Dihydrofolate reductase (COG0262; EC 1.5.1.3): acsn021_RS10580 (WP_184089826.1, 158 aa), acsn021_RS17375 (WP_184092295.1, 168 aa)
Not found in this genome: FolE (COG0302), FolE2 (COG1469), NIF3 (COG0327), FolB (COG1539), FolK (COG0801), FolP (COG0294)

Pathway or system: Folate biosynthesis.
